A KEGG organism pathway
Organism: Leuconostoc suionicum (Prokaryotes > Bacteria > Bacilli > Leuconostoc)
Genes are placed on KEGG's reference pathway by orthology. The organism may not use every step.

Reaction sequence 1:
Step 1: Acetyl-CoA <=> Acetyl phosphate. Acetyl-CoA + Orthophosphate <=> CoA + Acetyl phosphate (R00230, EC 2.3.1.8). Catalysed by phosphate acetyltransferase: A6B45_06915.
Step 2: Acetyl phosphate <=> Acetate. ATP + Acetate <=> ADP + Acetyl phosphate (R00315, EC 2.7.2.1). Catalysed by acetate kinase: A6B45_02270, A6B45_05985.

This pathway is Taurine and hypotaurine metabolism - Leuconostoc suionicum.
KEGG pathway lsu00430
Class: Metabolism > Metabolism of other amino acids

Modules complete in this genome:
- Phosphate acetyltransferase-acetate kinase pathway, acetyl-CoA => acetate (M00579)
